Prostaglandin biosynthesis in Zea mays

Class: Lipid metabolism. Proteins placed by automatic annotation (unreviewed entries).

Member: prostaglandin-E synthase (EC 5.3.99.3). Genes: B4F8B3, B8A2I6, LOC100191300 (A0A804MHX3)
  prostaglandin H2 = prostaglandin E2 [RHEA:12893]
  prostaglandin H2 = (12S)-hydroxy-(5Z,8E,10E)-heptadecatrienoate + malonaldehyde [RHEA:48644]
Other members. Genes: LOC100191300 (A0A804MHX5)
